Pathway: acute intermittent porphyria pathway
Species: Mus musculus
Database: Rat Genome Database Pathway Ontology annotations
Description: A rather common autosomal dominant porphyria resulting from defects in hydroxymethybilane synthase in the heme biosynthetic pathway.
Identifier: PW:0002017
Synonyms: acute intermittent porphyria disease pathway
Parent terms: is a hepatic porphyria pathway
Evidence codes: ISO sequence orthology

Genes annotated directly: ISO from SMPDB (14):
Alad, Alas1, Blvra, Cox10, Cox15, Cpox, Fech, Ftmt, Gusb, Hmbs, Hmox1, Ppox, Urod, Uros
